Nucleotide interconversion in Pseudoglutamicibacter albus DNF00011
Subsystem of AGORA2 Pseudoglutamicibacter albus DNF00011, a genome-scale metabolic model of Pseudoglutamicibacter albus DNF00011, version 2.01. It holds 45 reactions and 27 genes.
Reactions are grouped by the subsystem they have in other AGORA2 strains.

- AMP + ATP <=> 2 ADP in the cytoplasm. Adenylate Kinase (EC 2.7.4.3), encoded by HMPREF2128_RS10780.
- AMP + triphosphate(5-) <=> ADP + Diphosphate in the cytoplasm. adenylate kinase (Inorganic triphosphate) (EC 2.7.4.3), encoded by HMPREF2128_RS10780.
- ATP => 3,5-cyclic AMP(1-) + Diphosphate in the cytoplasm. Adenylate Cyclase (EC 4.6.1.1), encoded by HMPREF2128_RS11180 or HMPREF2128_RS11180.
- ADPribose + Water => AMP + 2 proton + alpha-D-Ribose 5-phosphate in the cytoplasm. ADPribose Diphosphatase (EC 3.6.1.13), encoded by HMPREF2128_RS06770 or HMPREF2128_RS09185.
- L-aspartate + GTP + IMP => N6-(1,2-Dicarboxyethyl)-AMP + GDP + 2 proton + hydrogenphosphate in the cytoplasm. Adenylosuccinate Synthase (EC 6.3.4.4), encoded by HMPREF2128_RS07540.
- Water + adenosine 3,5-bismonophosphate(4-) => AMP + hydrogenphosphate in the cytoplasm. 3, 5-Bisphosphate Nucleotidase (EC 3.1.3.7, 3.1.3.97), no gene assigned.
- ATP + CMP <=> ADP + CDP in the cytoplasm. Cytidylate Kinase (CMP) (EC 2.7.4.14, 2.7.4.25), no gene assigned.
- ATP + CDP <=> ADP + CTP in the cytoplasm. Nucleoside-Diphosphate Kinase (ATP:CDP) (EC 2.7.4.6), encoded by HMPREF2128_RS03375.
- CTP + Water + proton => Ammonium + UTP in the cytoplasm. dCTP deaminase (EC 3.5.4.13), encoded by HMPREF2128_RS09780.
- ATP + Ammonium + UTP => ADP + CTP + 2 proton + hydrogenphosphate in the cytoplasm. CTP Synthase (NH3) (EC 6.3.4.2), no gene assigned.
- CTP + Water => CMP + proton + Diphosphate in the cytoplasm. Nucleoside triphosphate pyrophosphorylase (ctp) (EC 3.6.1.65, 3.6.1.8, 3.6.1.9), encoded by HMPREF2128_RS03105.
- ATP + UDP <=> ADP + UTP in the cytoplasm. Nucleoside-Diphosphate Kinase (ATP:UDP) (EC 2.7.4.6), encoded by HMPREF2128_RS03375.
- CDP + Reduced thioredoxin => dCDP + Water + Oxidized thioredoxin in the cytoplasm. Ribonucleoside-Diphosphate Reductase (CDP) (EC 1.17.4.1), encoded by (HMPREF2128_RS03450 or HMPREF2128_RS08320) and (HMPREF2128_RS08325 or HMPREF2128_RS03445) and (HMPREF2128_RS08315 or HMPREF2128_RS03455).
- ATP + dCDP <=> ADP + dCTP in the cytoplasm. Nucleoside-Diphosphate Kinase (ATP:dCDP) (EC 2.7.4.6), encoded by HMPREF2128_RS03375.
- dCTP + Water + proton => dUTP + Ammonium in the cytoplasm. dCTP deaminase (EC 3.5.4.13), encoded by HMPREF2128_RS09780.
- ATP + dUDP <=> ADP + dUTP in the cytoplasm. Nucleoside-Diphosphate Kinase (ATP:dUDP) (EC 2.7.4.6), encoded by HMPREF2128_RS03375.
- ATP + dGMP <=> ADP + dGDP in the cytoplasm. Deoxyguanylate Kinase (dGMP:ATP) (EC 2.7.4.12, 2.7.4.13, 2.7.4.8), encoded by HMPREF2128_RS03690.
- ATP + dGDP <=> ADP + dGTP in the cytoplasm. Nucleoside-Diphosphate Kinase (ATP:dGDP) (EC 2.7.4.6), encoded by HMPREF2128_RS03375.
- Water + IMP + Nicotinamide adenine dinucleotide => proton + Nicotinamide adenine dinucleotide - reduced + Xanthosine 5-phosphate in the cytoplasm. IMP Dehydrogenase (EC 1.1.1.205), encoded by HMPREF2128_RS00380 or HMPREF2128_RS00385.
- ATP + L-glutamine + Water + Xanthosine 5-phosphate => AMP + L-glutamate + GMP + 2 proton + Diphosphate in the cytoplasm. GMP Synthase (EC 6.3.5.2), encoded by HMPREF2128_RS00360.
- ATP + GMP <=> ADP + GDP in the cytoplasm. Guanylate Kinase (GMP:ATP) (EC 2.7.4.8), encoded by HMPREF2128_RS03690.
- dATP + GMP <=> dADP + GDP in the cytoplasm. guanylate kinase (GMPdATP) (EC 2.7.4.8), encoded by HMPREF2128_RS03690.
- ATP + dADP <=> ADP + dATP in the cytoplasm. Nucleoside-Diphosphate Kinase (ATP:dADP) (EC 2.7.4.6), encoded by HMPREF2128_RS03375.
- ATP + dAMP(2-) <=> ADP + dADP in the cytoplasm. ATP:AMP Phosphotransferase Ec:2.7.4.11, encoded by HMPREF2128_RS10780.
- GMP + Water => Guanosine + hydrogenphosphate in the cytoplasm. 5-Nucleotidase (GMP) (EC 3.1.3.5), encoded by HMPREF2128_RS03125 or HMPREF2128_RS10035.
- Guanosine + Water => Guanine + D-ribose in the cytoplasm. Guanosine ribohydrolase (EC 3.2.2.1), encoded by HMPREF2128_RS07355.
- Water + Xanthosine 5-phosphate => hydrogenphosphate + xanthosine in the cytoplasm. 5-Nucleotidase (XMP) (EC 3.1.3.5), encoded by HMPREF2128_RS03125 or HMPREF2128_RS10035.
- Water + xanthosine => D-ribose + Xanthine in the cytoplasm. Xanthosine hydrolase (EC 3.2.2.8), encoded by HMPREF2128_RS07355.
- Water + Inosine => Hypoxanthine + D-ribose in the cytoplasm. Inosine hydrolase (EC 3.2.2.8), encoded by HMPREF2128_RS07355.
- ATP + GDP <=> ADP + GTP in the cytoplasm. Nucleoside-Diphosphate Kinase (ATP:GDP) (EC 2.7.4.6), encoded by HMPREF2128_RS03375.
- ATP + dIDP <=> ADP + dITP(4-) in the cytoplasm. Nucleoside-Diphosphate Kinase (ATP:DIDP) (EC 2.7.4.6), encoded by HMPREF2128_RS03375.
- ATP + IDP(3-) <=> ADP + ITP(3-) in the cytoplasm. Nucleoside-Diphosphate Kinase (ATP:IDP) (EC 2.7.4.6), encoded by HMPREF2128_RS03375.
- dAMP(2-) + Water => 2-deoxyadenosine + hydrogenphosphate in the cytoplasm. 5-Nucleotidase (dAMP) (EC 3.1.3.5, 3.1.3.89), encoded by HMPREF2128_RS03125 or HMPREF2128_RS10035.
- AMP + Water => Adenosine + hydrogenphosphate in the cytoplasm. 5-Nucleotidase (AMP) (EC 3.1.3.5), encoded by HMPREF2128_RS10035 or HMPREF2128_RS03125.
- dGMP + Water => Deoxyguanosine + hydrogenphosphate in the cytoplasm. 5-Nucleotidase (dGMP) (EC 3.1.3.5, 3.1.3.89), encoded by HMPREF2128_RS10035 or HMPREF2128_RS03125.
- GTP + Water => GDP + proton + hydrogenphosphate in the cytoplasm. nucleoside-triphosphatase (GTP) (EC 3.6.1.15, 3.6.1.5, 3.6.5.1), encoded by HMPREF2128_RS01980 or HMPREF2128_RS01205.
- ATP + Water => AMP + proton + Diphosphate in the cytoplasm. Nucleoside triphosphate pyrophosphorylase (atp) (EC 3.6.1.8, 3.6.1.9), encoded by HMPREF2128_RS03105.
- ADP + Reduced thioredoxin => dADP + Water + Oxidized thioredoxin in the cytoplasm. Ribonucleoside-Diphosphate Reductase (ADP) (EC 1.17.4.1), encoded by (HMPREF2128_RS03455 or HMPREF2128_RS08315) and (HMPREF2128_RS08325 or HMPREF2128_RS03445) and (HMPREF2128_RS03450 or HMPREF2128_RS08320).
- GDP + Reduced thioredoxin => dGDP + Water + Oxidized thioredoxin in the cytoplasm. Ribonucleoside-Diphosphate Reductase (GDP) (EC 1.17.4.1), encoded by ((HMPREF2128_RS08315 or HMPREF2128_RS03455) and (HMPREF2128_RS08320 or HMPREF2128_RS03450) and (HMPREF2128_RS03445 or HMPREF2128_RS08325)) or HMPREF2128_RS05980 or HMPREF2128_RS05025.
- Reduced thioredoxin + UDP => dUDP + Water + Oxidized thioredoxin in the cytoplasm. Ribonucleoside-Diphosphate Reductase (UDP) (EC 1.17.4.1), encoded by (HMPREF2128_RS03455 or HMPREF2128_RS08315) and (HMPREF2128_RS03450 or HMPREF2128_RS08320) and (HMPREF2128_RS03445 or HMPREF2128_RS08325).
- ATP + dUMP <=> ADP + dUDP in the cytoplasm. ATP:dUMP Phosphotransferase (EC 3.2.1.18), encoded by HMPREF2128_RS07980.
- dUMP + 5,10-Methylenetetrahydrofolate => 7,8-Dihydrofolate + dTMP in the cytoplasm. Thymidylate Synthase (EC 2.1.1.45), encoded by HMPREF2128_RS10530.
- ATP + dTMP => ADP + dTDP in the cytoplasm. DTMP Kinase (EC 2.7.4.12, 2.7.4.13, 2.7.4.9), no gene assigned.
- ATP + dTDP <=> ADP + dTTP in the cytoplasm. Nucleoside-Diphosphate Kinase (ATP:dTDP) (EC 2.7.4.6), encoded by HMPREF2128_RS03375.
- ATP + UMP <=> ADP + UDP in the cytoplasm. UMP Kinase (EC 2.7.4.14, 2.7.4.22, 2.7.4.4), encoded by HMPREF2128_RS07980.